A KEGG organism pathway
Organism: Pleurodeles waltl (Iberian ribbed newt) (Eukaryotes > Animals > Amphibians > Caudata)
Projected from a reference pathway through KEGG orthologs, so not all of it need apply to this organism.

Interactions and regulation (reference wiring, genes placed by orthology):
  SEC13/SEC31B binds SEC23A group (SEC23A, SEC23B, SEC24A, SEC24D, SEC24C, SEC24B, 138266016 [SEC24]) and SAR1B/SAR1A.
  PREB/138297006 [PREB] activates SAR1B/SAR1A.
  ERO1A activates PDIA4 group (PDIA4, PDIA6, ERP29, TXNDC5).
  BCAP31 binds the complex of SSR1/SSR2/SSR4 + SEC61A1/SEC61B/SEC61G.
  SVIP inhibits UBXN1 group (UBXN1, UBXN4, UBXN2A, UBXN6, UBXN8, NSFL1C) and NPLOC4.
  SVIP binds VCP/138292866 [VCP].
  UBXN1 group binds VCP/138292866 [VCP].
  NPLOC4 binds VCP/138292866 [VCP] and UFD1.
  EIF2AK3 phosphorylates EIF2S1.
  EIF2AK3 activates NFE2L2.
  EIF2S1 activates ATF4.
  ATF4 activates DDIT3.
  DDIT3 inhibits BCL2.
  NFE2L2 activates DDIT3.
  WFS1 inhibits ATF6/ATF6B.
  ATF6/ATF6B activates DDIT3.
  ERN1/ERN2 activates TRAF2 and XBP1.
  TRAF2 activates MAP3K5/138285381 [MAP3K5].
  MAP3K5/138285381 [MAP3K5] activates MAP2K7.
  MAP2K7 activates MAPK10/MAPK8.
  XBP1 activates DDIT3.
  BCL2 inhibits BAX/BAK1.
  BAX/BAK1 activates CAPN1 group (CAPN1, CAPN12, 138296826 [CAPN1], 138296827 [CAPN1], 138296828 [CAPN1], 138295492 [CAPN2]).

Genes:
  OST4 (138295372): dolichyl-diphosphooligosaccharide---protein glycosyltransferase subunit 4 [K00730]
  MOGS (138251783): mannosyl-oligosaccharide glucosidase [K01228; EC 3.2.1.106]
  MAN1A2 (138248968): mannosyl-oligosaccharide alpha-1,2-mannosidase [K01230; EC 3.2.1.113]
  MAN1C1 (138284774): mannosyl-oligosaccharide alpha-1,2-mannosidase [K01230; EC 3.2.1.113]
  MAN1A1 (138296342): mannosyl-oligosaccharide alpha-1,2-mannosidase [K01230; EC 3.2.1.113]
  CAPN1 (138260014): (RefSeq) calpain-1 catalytic subunit [K01367; EC 3.4.22.52]
  138296826: calpain-1 catalytic subunit-like [K01367; EC 3.4.22.52]
  138296827: calpain-1 catalytic subunit-like [K01367; EC 3.4.22.52]
  138296828: calpain-1 catalytic subunit-like [K01367; EC 3.4.22.52]
  BAX (138246374): apoptosis regulator BAX [K02159]
  BCL2 (138279954): apoptosis regulator Bcl-2 [K02161]
  SKP1 (138245535): (RefSeq) S-phase kinase-associated protein 1 [K03094]
  TRAF2 (138301195): TNF receptor-associated factor 2 [K03173; EC 2.3.2.27]
  EIF2S1 (138260417): translation initiation factor 2 subunit 1 [K03237]
  138246585: heat shock cognate 71 kDa protein-like isoform X1 [K03283]
  HSPA8 (138285012): heat shock cognate 71 kDa protein [K03283]
  CUL1 (138282566): cullin 1 [K03347]
  CAPN12 (138259658): (RefSeq) calpain-12 [K03853; EC 3.4.22.53]
  138295492: calpain-2 catalytic subunit-like [K03853; EC 3.4.22.53]
  RBX1 (138292504): E3 ubiquitin-protein ligase RBX1 [K03868; EC 2.3.2.32]
  138260148: molecular chaperone HtpG [K04079]
  HSP90AA1 (138260149): molecular chaperone HtpG [K04079]
  HSP90AB1 (138296874): molecular chaperone HtpG [K04079]
  ATF4 (138292591): cyclic AMP-dependent transcription factor ATF-4 [K04374]
  138285381: mitogen-activated protein kinase kinase kinase 5 [K04426; EC 2.7.11.25]
  MAP3K5 (138295973): mitogen-activated protein kinase kinase kinase 5 [K04426; EC 2.7.11.25]
  MAP2K7 (138292882): mitogen-activated protein kinase kinase 7 [K04431; EC 2.7.12.2]
  MAPK10 (138296740): mitogen-activated protein kinase 8/9/10 (c-Jun N-terminal kinase) [K04440; EC 2.7.11.24]
  MAPK8 (138300954): mitogen-activated protein kinase 8/9/10 (c-Jun N-terminal kinase) [K04440; EC 2.7.11.24]
  DDIT3 (138292293): DNA damage-inducible transcript 3 [K04452]
  UBQLN4 (138268415): ubiquilin [K04523]
  UBQLN1 (138288362): ubiquilin [K04523]
  UBE2J2 (138301050): ubiquitin-conjugating enzyme E2 J2 [K04554; EC 2.3.2.23]
  UBE2G2 (138285583): ubiquitin-conjugating enzyme E2 G2 [K04555; EC 2.3.2.23]
  SSR4 (138260914): translocon-associated protein subunit delta [K04571]
  GANAB (138259361): mannosyl-oligosaccharide alpha-1,3-glucosidase [K05546; EC 3.2.1.207]
  NFE2L2 (138285469): nuclear factor erythroid 2-related factor 2 [K05638]
  UBE2D2 (138245582): ubiquitin-conjugating enzyme E2 D [K06689; EC 2.3.2.23]
  UBE2D4 (138265989): ubiquitin-conjugating enzyme E2 D [K06689; EC 2.3.2.23]
  UBE2D3 (138289904): ubiquitin-conjugating enzyme E2 D [K06689; EC 2.3.2.23]
  UBE2D1 (138300985): ubiquitin-conjugating enzyme E2 D [K06689; EC 2.3.2.23]
  STT3B (138262178): dolichyl-diphosphooligosaccharide---protein glycosyltransferase [K07151; EC 2.4.99.18]
  STT3A (138285003): dolichyl-diphosphooligosaccharide---protein glycosyltransferase [K07151; EC 2.4.99.18]
  SEC61G (138261926): protein transport protein SEC61 subunit gamma and related proteins [K07342]
  MBTPS2 (138250184): (RefSeq) membrane-bound transcription factor site-2 protease [K07765; EC 3.4.24.85]
  SAR1B (138245559): (RefSeq) small COPII coat GTPase SAR1B [K07953; EC 3.6.5.-]
  SAR1A (138300702): (RefSeq) small COPII coat GTPase SAR1A [K07953; EC 3.6.5.-]
  CANX (138245685): calnexin [K08054]
  PDIA3 (138284146): protein disulfide-isomerase A3 [K08056; EC 5.3.4.1]
  CALR3 (138267039): calreticulin [K08057]
  CALR (138293007): calreticulin [K08057]
  138293454: calreticulin [K08057]
  MBTPS1 (138266972): (RefSeq) membrane-bound transcription factor site-1 protease [K08653; EC 3.4.21.112]
  ERN1 (138245908): serine/threonine-protein kinase/endoribonuclease IRE1 [K08852; EC 2.7.11.1, 3.1.26.-]
  ERN2 (138261060): serine/threonine-protein kinase/endoribonuclease IRE1 [K08852; EC 2.7.11.1, 3.1.26.-]
  EIF2AK3 (138250120): eukaryotic translation initiation factor 2-alpha kinase 3 [K08860; EC 2.7.11.1]
  XBP1 (138266089): X box-binding protein 1 [K09027]
  ATF6B (138299163): cyclic AMP-dependent transcription factor ATF-6 beta [K09049]
  ATF6 (138292452): cyclic AMP-dependent transcription factor ATF-6 alpha [K09054]
  SEC61B (138281741): protein transport protein SEC61 subunit beta [K09481]
  HSPH1 (138248526): heat shock protein 110kDa [K09485]
  HYOU1 (138285178): hypoxia up-regulated 1 [K09486]
  HSP90B1 (138287956): heat shock protein 90kDa beta [K09487]
  HSPA5 (138301357): endoplasmic reticulum chaperone BiP [K09490; EC 5.6.1.10]
  138268550: DnaJ homolog subfamily A member 1 [K09502]
  DNAJA1 (138299303): DnaJ homolog subfamily A member 1 [K09502]
  DNAJA2 (138267563): DnaJ homolog subfamily A member 2 [K09503]
  DNAJB1 (138292862): DnaJ homolog subfamily B member 1 [K09507]
  DNAJB2 (138286685): DnaJ homolog subfamily B member 2 [K09508]
  DNAJB11 (138285617): DnaJ homolog subfamily B member 11 [K09517]
  DNAJB12 (138300708): DnaJ homolog subfamily B member 12 [K09518]
  DNAJC1 (138246156): DnaJ homolog subfamily C member 1 [K09521]
  DNAJC3 (138250116): DnaJ homolog subfamily C member 3 [K09523]
  138266951: DnaJ homolog subfamily C member 3 [K09523]
  DNAJC5B (138273873): DnaJ homolog subfamily C member 5 [K09525]
  DNAJC5G (138295352): DnaJ homolog subfamily C member 5 [K09525]
  DNAJC5 (138303813): DnaJ homolog subfamily C member 5 [K09525]
  DNAJC10 (138301282): DnaJ homolog subfamily C member 10 [K09530; EC 1.8.4.-]
  SEC63 (138296374): translocation protein SEC63 [K09540]
  CRYAA (138248930): crystallin, alpha A [K09541]
  BAG1 (138281056): BCL2-associated athanogene 1 [K09555]
  BAG2 (138296543): BCL2-associated athanogene 2 [K09556]
  STUB1 (138261566): STIP1 homology and U-box containing protein 1 [K09561; EC 2.3.2.27]
  HSPBP1 (138246294): hsp70-interacting protein [K09562]
  PDIA4 (138267342): protein disulfide-isomerase A4 [K09582; EC 5.3.4.1]
  PDIA6 (138296621): protein disulfide-isomerase A6 [K09584; EC 5.3.4.1]
  ERP29 (138266250): endoplasmic reticulum protein 29 [K09586]
  LMAN1 (138282597): lectin, mannose-binding 1 [K10080]
  LMAN1L (138283912): lectin, mannose-binding 1 [K10080]
  LMAN2 (138304433): lectin, mannose-binding 2 [K10082]
  EDEM1 (138258984): ER degradation enhancer, mannosidase alpha-like 1 [K10084]
  EDEM2 (138304119): ER degradation enhancer, mannosidase alpha-like 2 [K10085]
  EDEM3 (138292831): ER degradation enhancer, mannosidase alpha-like 3 [K10086]
  138301236: ER degradation enhancer, mannosidase alpha-like 3 [K10086]
  OS9 (138292309): protein OS-9 [K10088]
  138301114: F-box protein 2 [K10099]
  138301115: F-box protein 6 [K10100]
  138266271: ubiquitin-conjugating enzyme E2 G1 [K10575; EC 2.3.2.23]
  UBE2G1 (138286434): ubiquitin-conjugating enzyme E2 G1 [K10575; EC 2.3.2.23]
  UBE2J1 (138296402): ubiquitin-conjugating enzyme E2 J1 [K10578; EC 2.3.2.23]
  UBE4B (138301092): ubiquitin conjugation factor E4 B [K10597; EC 2.3.2.27]
  SYVN1 (138260016): E3 ubiquitin-protein ligase synoviolin [K10601; EC 2.3.2.27]
  AMFR (138267002): E3 ubiquitin-protein ligase AMFR [K10636; EC 2.3.2.36]
  MARCHF6 (138282301): E3 ubiquitin-protein ligase MARCH6 [K10661; EC 2.3.2.27]
  RNF185 (138266355): E3 ubiquitin-protein ligase RNF5/185 [K10666; EC 2.3.2.27]
  RNF5 (138299172): E3 ubiquitin-protein ligase RNF5/185 [K10666; EC 2.3.2.27]
  RAD23A (138293006): UV excision repair protein RAD23 [K10839]
  RAD23B (138300493): UV excision repair protein RAD23 [K10839]
  ERO1A (138268656): ERO1-like protein alpha [K10950; EC 1.8.4.-]
  SEC61A1 (138258921): protein transport protein SEC61 subunit alpha [K10956]
  DERL1 (138282793): Derlin-1 [K11519]
  UGGT2 (138250117): UDP-glucose:glycoprotein glucosyltransferase [K11718; EC 2.4.1.-]
  UGGT1 (138265737): UDP-glucose:glycoprotein glucosyltransferase [K11718; EC 2.4.1.-]
  ATXN3 (138260070): (RefSeq) ataxin-3 isoform X1 [K11863; EC 3.4.22.-]
  SEC62 (138265463): translocation protein SEC62 [K12275]
  RPN1 (138258914): dolichyl-diphosphooligosaccharide---protein glycosyltransferase subunit 1 (ribophorin I) [K12666]
  RPN2 (138304037): dolichyl-diphosphooligosaccharide---protein glycosyltransferase subunit 2 (ribophorin II) [K12667]
  DAD1 (138299737): dolichyl-diphosphooligosaccharide---protein glycosyltransferase subunit DAD1/OST2 [K12668]
  DDOST (138300543): dolichyl-diphosphooligosaccharide---protein glycosyltransferase subunit DDOST/WBP1 [K12670]
  SSR1 (138267993): translocon-associated protein subunit alpha [K13249]
  SSR2 (138268362): translocon-associated protein subunit beta [K13250]
  VCP (138265130): transitional endoplasmic reticulum ATPase [K13525]
  138292866: transitional endoplasmic reticulum ATPase [K13525]
  YOD1 (138299902): (RefSeq) ubiquitin thioesterase OTU1 [K13719; EC 3.1.2.-]
  TXNDC5 (138267893): thioredoxin domain-containing protein 5 [K13984; EC 5.3.4.1]
  DERL3 (138266412): Derlin-2/3 [K13989]
  DERL2 (138286422): Derlin-2/3 [K13989]
  CKAP4 (138288205): cytoskeleton-associated protein 4 [K13999]
  RRBP1 (138296037): ribosome-binding protein 1 [K14000]
  SIL1 (138267884): nucleotide exchange factor SIL1 [K14001]
  PREB (138295364): prolactin regulatory element-binding protein [K14003]
  138297006: prolactin regulatory element-binding protein [K14003]
  SEC13 (138258969): protein transport protein SEC13 [K14004]
  SEC31B (138300690): protein transport protein SEC31 [K14005]
  SEC23A (138260281): protein transport protein SEC23 [K14006]
  SEC23B (138296027): protein transport protein SEC23 [K14006]
  SEC24A (138245558): protein transport protein SEC24 [K14007]
  138266016: protein transport protein SEC24 [K14007]
  SEC24D (138289277): protein transport protein SEC24 [K14007]
  SEC24C (138300775): protein transport protein SEC24 [K14007]
  SEC24B (138301075): protein transport protein SEC24 [K14007]
  ERLEC1 (138295728): endoplasmic reticulum lectin 1 [K14008]
  BCAP31 (138260909): B-cell receptor-associated protein 31 [K14009]
  TRAM1 (138282580): translocating chain-associated membrane protein 1 [K14010]
  UBXN6 (138267540): UBX domain-containing protein 6 [K14011]
  NSFL1C (138303831): UBX domain-containing protein 1 [K14012]
  SVIP (138283824): small VCP/p97-interacting protein [K14014]
  NPLOC4 (138245828): nuclear protein localization protein 4 [K14015]
  UFD1 (138266481): ubiquitin fusion degradation protein 1 [K14016]
  PLAA (138300894): phospholipase A-2-activating protein [K14018]
  WFS1 (138249095): wolfamin [K14020]
  BAK1 (138300033): Bcl-2 homologous antagonist/killer [K14021]
  SELENOS (138284248): selenoprotein S [K14025]
  SEL1L (138260034): SEL1 protein [K14026]
  HERPUD1 (138266983): homocysteine-responsive endoplasmic reticulum-resident ubiquitin-like domain member 1 protein [K14027]
  TUSC3 (138246272): dolichyl-diphosphooligosaccharide---protein glycosyltransferase subunit MAGT1/TUSC3 [K19478]
  MAGT1 (138261749): dolichyl-diphosphooligosaccharide---protein glycosyltransferase subunit MAGT1/TUSC3 [K19478]
  MAN1B1 (138301216): endoplasmic reticulum Man9GlcNAc2 1,2-alpha-mannosidase [K23741; EC 3.2.1.209]
  UBXN1 (138259440): UBX domain-containing protein 1/4 [K24348]
  UBXN4 (138285308): UBX domain-containing protein 1/4 [K24348]
  UBXN2A (138296672): UBX domain-containing protein 2A [K24349]
  UBXN8 (138296479): UBX domain-containing protein 8 [K24351]
  TMEM258 (138284457): transmembrane protein 258 [K26502]
  KRTCAP2 (138268602): dolichyl-diphosphooligosaccharide--protein glycosyltransferase subunit KCP2 [K28202]

The pathway described above: Protein processing in endoplasmic reticulum - Pleurodeles waltl (Iberian ribbed newt)
KEGG pathway pwl04141
Class: Genetic Information Processing > Folding, sorting and degradation
